Organism: Erigeron canadensis
Source: MapMan bin assignment (PLAZA 5.0)

Genes assigned to this bin (6):
ECA233G2528 ECA234G1681 ECA234G2762 ECA236G3024 ECA240G2217 ECA248G1999

MapMan bin: Vesicle trafficking > post-Golgi trafficking > coat protein recruiting > ARF-GTPase guanyl-nucleotide exchange > ARF-GEF factor (BIG)
Identifier: 22.3.2.2.2
Parent bin: Vesicle trafficking > post-Golgi trafficking > coat protein recruiting > ARF-GTPase guanyl-nucleotide exchange
